Nitrotoluene degradation in Pectobacterium wasabiae (strain WPP163)
Subsystem of Path2Models BMID000000141064, a genome-scale metabolic model of Pectobacterium wasabiae (strain WPP163). It holds 3 reactions and 1 gene.
The model assigns no subsystems; reactions are grouped by the KEGG pathway of their KEGG reaction, so a group may be only a fragment of its pathway. Arrows are two-way because the pipeline did not curate directions.

reaction | equation | compartment | EC | gene rule | PMID
MNXR17785_i: R08042 | H2O + 2-hydroxylamino-4,6-dinitrotoluene + 2 NAD(+) ⇌ 2 H(+) + 2 NADH(2-) + 2,4,6-trinitrotoluene | intracellular | 1.-.-.- | Pecwa_1955 | -
MNXR17762_i: R08017 | 2 H(+) + 2 NADH(2-) + 2,4,6-trinitrotoluene ⇌ 4-hydroxylamino-2,6-dinitrotoluene + H2O + 2 NAD(+) | intracellular | 1.-.-.- | Pecwa_1955 | -
MNXR8970_i: R08014 | 2 H(+) + 2,4,6-trinitrotoluene + 2 NADPH ⇌ 4-hydroxylamino-2,6-dinitrotoluene + H2O + 2 NADP(+) | intracellular | 1.-.-.-, 1.7.1.- | Pecwa_1955 | -